Fatty acid elongation in Caldimonas brevitalea
Subsystem of KBase model GCF_001017435.1, a genome-scale metabolic model of Caldimonas brevitalea. It holds 17 reactions and 20 genes.
The model file names no subsystems; reactions are grouped by the subsystem or pathway that their identifiers have in BiGG, VMH, KEGG or MetaCyc, so a group may be only a fragment of its pathway.

reaction | equation | compartment | EC | gene rule | PMID
rxn03239_c0: (S)-3-Hydroxyhexadecanoyl-CoA:NAD+ oxidoreductase | NAD + (S)-3-Hydroxyhexadecanoyl-CoA ⇌ NADH + H+ + 3-Oxopalmitoyl-CoA | cytosol | 1.1.1.211, 1.1.1.35 | AAW51_RS22590 and AAW51_RS19240 and AAW51_RS12195 and AAW51_RS09725 and AAW51_RS13000 | -
rxn02804_c0: myristoyl-CoA:acetylCoA C-myristoyltransferase | Acetyl-CoA + Myristoyl-CoA ⇌ CoA + 3-Oxopalmitoyl-CoA | cytosol | 2.3.1.155, 2.3.1.16 | AAW51_RS14485 and AAW51_RS13010 and AAW51_RS22585 and AAW51_RS23395 and AAW51_RS25595 | -
rxn03248_c0: Hexanoyl-CoA:acetyl-CoA C-acyltransferase | Acetyl-CoA + Hexanoyl-CoA ⇌ CoA + 3-Oxooctanoyl-CoA | cytosol | 2.3.1.16 | AAW51_RS14485 and AAW51_RS13010 and AAW51_RS22585 and AAW51_RS23395 and AAW51_RS25595 | -
rxn03246_c0: (S)-Hydroxyoctanoyl-CoA:NAD+ oxidoreductase | NAD + (S)-Hydroxyoctanoyl-CoA ⇌ NADH + H+ + 3-Oxooctanoyl-CoA | cytosol | 1.1.1.211, 1.1.1.35 | AAW51_RS22590 and AAW51_RS19240 and AAW51_RS12195 and AAW51_RS09725 and AAW51_RS13000 | -
rxn03245_c0: (S)-Hydroxydecanoyl-CoA hydro-lyase | (S)-Hydroxydecanoyl-CoA ⇌ H2O + (2E)-Decenoyl-CoA | cytosol | 4.2.1.17, 4.2.1.74 | AAW51_RS22590 and AAW51_RS22575 and AAW51_RS22380 and AAW51_RS02135 and AAW51_RS15535 and AAW51_RS20645 and AAW51_RS12195 and AAW51_RS02145 and AAW51_RS11750 and AAW51_RS02155 and AAW51_RS14985 and AAW51_RS13000 | -
rxn02911_c0: (S)-3-Hydroxydodecanoyl-CoA hydro-lyase | (S)-3-Hydroxydodecanoyl-CoA ⇌ H2O + (2E)-Dodecenoyl-CoA | cytosol | 4.2.1.17, 4.2.1.74 | AAW51_RS22590 and AAW51_RS22575 and AAW51_RS22380 and AAW51_RS02135 and AAW51_RS15535 and AAW51_RS20645 and AAW51_RS12195 and AAW51_RS02145 and AAW51_RS11750 and AAW51_RS02155 and AAW51_RS14985 and AAW51_RS13000 | -
rxn06777_c0: (S)-3-Hydroxytetradecanoyl-CoA:NAD+ oxidoreductase | NAD + (S)-3-Hydroxytetradecanoyl-CoA ⇌ NADH + H+ + 3-Oxotetradecanoyl-CoA | cytosol | 1.1.1.211, 1.1.1.35 | AAW51_RS22590 and AAW51_RS19240 and AAW51_RS12195 and AAW51_RS09725 and AAW51_RS13000 | -
rxn06510_c0: Lauroyl-CoA:acetyl-CoA C-acyltransferase | Acetyl-CoA + Lauroyl-CoA ⇌ CoA + 3-Oxotetradecanoyl-CoA | cytosol | 2.3.1.16 | AAW51_RS14485 and AAW51_RS13010 and AAW51_RS22585 and AAW51_RS23395 and AAW51_RS25595 | -
rxn03240_c0: (S)-3-Hydroxyhexadecanoyl-CoA hydro-lyase | (S)-3-Hydroxyhexadecanoyl-CoA ⇌ H2O + (2E)-Hexadecenoyl-CoA | cytosol | 4.2.1.17, 4.2.1.74 | AAW51_RS22590 and AAW51_RS22575 and AAW51_RS22380 and AAW51_RS02135 and AAW51_RS15535 and AAW51_RS20645 and AAW51_RS12195 and AAW51_RS02145 and AAW51_RS11750 and AAW51_RS02155 and AAW51_RS14985 and AAW51_RS13000 | -
rxn03244_c0: (S)-Hydroxydecanoyl-CoA:NAD+ oxidoreductase | NAD + (S)-Hydroxydecanoyl-CoA ⇌ NADH + H+ + 3-Oxodecanoyl-CoA | cytosol | 1.1.1.211, 1.1.1.35 | AAW51_RS22590 and AAW51_RS19240 and AAW51_RS12195 and AAW51_RS09725 and AAW51_RS13000 | -
rxn02680_c0: Octanoyl-CoA:acetyl-CoA C-acyltransferase | Acetyl-CoA + Octanoyl-CoA ⇌ CoA + 3-Oxodecanoyl-CoA | cytosol | 2.3.1.16 | AAW51_RS14485 and AAW51_RS13010 and AAW51_RS22585 and AAW51_RS23395 and AAW51_RS25595 | -
rxn03247_c0: (S)-Hydroxyoctanoyl-CoA hydro-lyase | (S)-Hydroxyoctanoyl-CoA ⇌ H2O + (2E)-Octenoyl-CoA | cytosol | 4.2.1.17, 4.2.1.74 | AAW51_RS22590 and AAW51_RS22575 and AAW51_RS22380 and AAW51_RS02135 and AAW51_RS15535 and AAW51_RS20645 and AAW51_RS12195 and AAW51_RS02145 and AAW51_RS11750 and AAW51_RS02155 and AAW51_RS14985 and AAW51_RS13000 | -
rxn03243_c0: Decanoyl-CoA:acetyl-CoA C-acyltransferase | Acetyl-CoA + Decanoyl-CoA ⇌ CoA + 3-Oxododecanoyl-CoA | cytosol | 2.3.1.16 | AAW51_RS14485 and AAW51_RS13010 and AAW51_RS22585 and AAW51_RS23395 and AAW51_RS25595 | -
rxn03242_c0: (S)-3-Hydroxydodecanoyl-CoA:NAD+ oxidoreductase | NAD + (S)-3-Hydroxydodecanoyl-CoA ⇌ NADH + H+ + 3-Oxododecanoyl-CoA | cytosol | 1.1.1.211, 1.1.1.35 | AAW51_RS22590 and AAW51_RS19240 and AAW51_RS12195 and AAW51_RS09725 and AAW51_RS13000 | -
rxn03249_c0: (S)-Hydroxyhexanoyl-CoA:NAD+ oxidoreductase | NAD + (S)-Hydroxyhexanoyl-CoA ⇌ NADH + H+ + 3-Oxohexanoyl-CoA | cytosol | 1.1.1.211, 1.1.1.35 | AAW51_RS22590 and AAW51_RS19240 and AAW51_RS12195 and AAW51_RS09725 and AAW51_RS13000 | -
rxn00874_c0: butanoyl-CoA:acetyl-CoA C-butanoyltransferase | Acetyl-CoA + Butyryl-CoA ⇌ CoA + 3-Oxohexanoyl-CoA | cytosol | 2.3.1.16, 2.3.1.9 | (AAW51_RS14485 and AAW51_RS13010 and AAW51_RS22585 and AAW51_RS23395 and AAW51_RS25595) or (AAW51_RS14485 and AAW51_RS13010 and AAW51_RS22585 and AAW51_RS19245 and AAW51_RS23395 and AAW51_RS25595) | -
rxn03241_c0: (S)-3-Hydroxytetradecanoyl-CoA hydro-lyase | (S)-3-Hydroxytetradecanoyl-CoA ⇌ H2O + (2E)-Tetradecenoyl-CoA | cytosol | 4.2.1.17, 4.2.1.74 | AAW51_RS22590 and AAW51_RS22575 and AAW51_RS22380 and AAW51_RS02135 and AAW51_RS15535 and AAW51_RS20645 and AAW51_RS12195 and AAW51_RS02145 and AAW51_RS11750 and AAW51_RS02155 and AAW51_RS14985 and AAW51_RS13000 | -